Organism: Kribbella rubisoli. Proteins placed by automatic annotation (unreviewed entries).

Member: apolipoprotein N-acyltransferase (EC 2.3.1.269). Genes: lnt (EV645_7018, A0A4Q7WKH1)
  N-terminal S-1,2-diacyl-sn-glyceryl-L-cysteinyl-[lipoprotein] + a glycerophospholipid = N-acyl-S-1,2-diacyl-sn-glyceryl-L-cysteinyl-[lipoprotein] + a 2-acyl-sn-glycero-3-phospholipid + H(+) [RHEA:48228]

Pathway: lipoprotein biosynthesis (N-acyl transfer) (protein modification) in Kribbella rubisoli.
